# Redox homeostasis > thiol-based redox regulation > thioredoxin activities > atypical thioredoxin (ACHT)

Organism: Tripterygium wilfordii
Source: MapMan bin assignment (PLAZA 5.0)

Genes assigned to this bin (6):
TWI32G0602 TWI60G0211 TWI34G1552 TWI81G0219 TWI32G0423 TWI34G1028

Identifier: 10.4.3.5
Parent bin: Redox homeostasis > thiol-based redox regulation > thioredoxin activities
